# Valine, leucine and isoleucine biosynthesis - Staphylococcus epidermidis RP62A (MRSE)
KEGG pathway ser00290
Organism: Staphylococcus epidermidis RP62A (MRSE) (Prokaryotes > Bacteria > Bacilli > Staphylococcus)
Derived from the reference map by orthology, which does not show that the pathway is active here.
Class: Metabolism > Amino acid metabolism

[Valine/isoleucine biosynthesis, pyruvate => valine / 2-oxobutanoate => isoleucine (module M00019, complete in this genome)]
Step 1: Pyruvate => (S)-2-Acetolactate. (S)-2-Acetolactate + CO2 <=> 2 Pyruvate (R00226, EC 2.2.1.6). Catalysed by acetolactate synthase I/II/III large subunit: ilvB (SERP1666), budB (SERP2155); acetolactate synthase I/III small subunit: SERP1667.
Step 2: (S)-2-Acetolactate <=> 3-Hydroxy-3-methyl-2-oxobutanoic acid (R05071, EC 1.1.1.86). Catalysed by ketol-acid reductoisomerase: ilvC (SERP1668).
Step 3: 3-Hydroxy-3-methyl-2-oxobutanoic acid <=> (R)-2,3-Dihydroxy-3-methylbutanoate. (R)-2,3-Dihydroxy-3-methylbutanoate + NADP+ <=> 3-Hydroxy-3-methyl-2-oxobutanoic acid + NADPH + H+ (R04440, EC 1.1.1.86). Catalysed by ketol-acid reductoisomerase: ilvC.
  Alternative to steps 2-3: (S)-2-Acetolactate => (R)-2,3-Dihydroxy-3-methylbutanoate. (R)-2,3-Dihydroxy-3-methylbutanoate + NADP+ <=> (S)-2-Acetolactate + NADPH + H+ (R04439, EC 1.1.1.86). Catalysed by ketol-acid reductoisomerase: ilvC.
Step 4: (R)-2,3-Dihydroxy-3-methylbutanoate => 3-Methyl-2-oxobutanoic acid. (R)-2,3-Dihydroxy-3-methylbutanoate <=> 3-Methyl-2-oxobutanoic acid + H2O (R04441, EC 4.2.1.9). Catalysed by dihydroxy-acid dehydratase: ilvD (SERP1665).
Step 5: 3-Methyl-2-oxobutanoic acid => L-Valine. L-Valine + 2-Oxoglutarate <=> 3-Methyl-2-oxobutanoic acid + L-Glutamate (R01214, EC 2.6.1.42). Catalysed by branched-chain amino acid aminotransferase: ilvE (SERP0195).
Step 6: New starting compound: 2-Oxobutanoate => (S)-2-Aceto-2-hydroxybutanoate. Pyruvate + 2-Oxobutanoate <=> (S)-2-Aceto-2-hydroxybutanoate + CO2 (R08648, EC 2.2.1.6). Catalysed by acetolactate synthase I/II/III large subunit: ilvB, budB; acetolactate synthase I/III small subunit: SERP1667.
Step 7: (S)-2-Aceto-2-hydroxybutanoate <=> (R)-3-Hydroxy-3-methyl-2-oxopentanoate (R05069, EC 1.1.1.86). Catalysed by ketol-acid reductoisomerase: ilvC.
Step 8: (R)-3-Hydroxy-3-methyl-2-oxopentanoate <=> (R)-2,3-Dihydroxy-3-methylpentanoate. (R)-2,3-Dihydroxy-3-methylpentanoate + NADP+ <=> (R)-3-Hydroxy-3-methyl-2-oxopentanoate + NADPH + H+ (R05068, EC 1.1.1.86). Catalysed by ketol-acid reductoisomerase: ilvC.
Step 9: (R)-2,3-Dihydroxy-3-methylpentanoate => (S)-3-Methyl-2-oxopentanoic acid. (R)-2,3-Dihydroxy-3-methylpentanoate <=> (S)-3-Methyl-2-oxopentanoic acid + H2O (R05070, EC 4.2.1.9). Catalysed by dihydroxy-acid dehydratase: ilvD.
Step 10: (S)-3-Methyl-2-oxopentanoic acid => L-Isoleucine. L-Isoleucine + 2-Oxoglutarate <=> (S)-3-Methyl-2-oxopentanoic acid + L-Glutamate (R02199, EC 2.6.1.42). Catalysed by branched-chain amino acid aminotransferase: ilvE.

[Leucine biosynthesis, 2-oxoisovalerate => 2-oxoisocaproate (module M00432, complete in this genome)]
Step 1: 3-Methyl-2-oxobutanoic acid + Acetyl-CoA => alpha-Isopropylmalate. alpha-Isopropylmalate + CoA <=> Acetyl-CoA + 3-Methyl-2-oxobutanoic acid + H2O (R01213, EC 2.3.3.13). Catalysed by 2-isopropylmalate synthase: leuA (SERP1669).
Step 2: alpha-Isopropylmalate <=> (2R,3S)-3-Isopropylmalate. alpha-Isopropylmalate <=> 2-Isopropylmaleate + H2O (R03968, EC 4.2.1.33). Catalysed by 3-isopropylmalate/(R)-2-methylmalate dehydratase large subunit: leuC (SERP1671); 3-isopropylmalate/(R)-2-methylmalate dehydratase small subunit: leuD (SERP1672). Then: (2R,3S)-3-Isopropylmalate <=> 2-Isopropylmaleate + H2O (R04001, EC 4.2.1.33). Catalysed by 3-isopropylmalate/(R)-2-methylmalate dehydratase large subunit: leuC; 3-isopropylmalate/(R)-2-methylmalate dehydratase small subunit: leuD.
Step 3: (2R,3S)-3-Isopropylmalate => 4-Methyl-2-oxopentanoate. (2R,3S)-3-Isopropylmalate + NAD+ <=> (2S)-2-Isopropyl-3-oxosuccinate + NADH + H+ (R04426, EC 1.1.1.85). Catalysed by 3-isopropylmalate dehydrogenase: leuB (SERP1670). Then: 4-Methyl-2-oxopentanoate + CO2 <=> (2S)-2-Isopropyl-3-oxosuccinate (R01652). Non-enzymatic.

[Isoleucine biosynthesis, pyruvate => 2-oxobutanoate (module M00535, partly present)]
Step 1: Pyruvate => (R)-2-Methylmalate. Reaction R07399. No gene is listed for this step.
Step 2: (R)-2-Methylmalate => 2-Methylmaleate. (R)-2-Methylmalate <=> 2-Methylmaleate + H2O (R03896, EC 4.2.1.35). Catalysed by 3-isopropylmalate/(R)-2-methylmalate dehydratase large subunit: leuC; 3-isopropylmalate/(R)-2-methylmalate dehydratase small subunit: leuD.
Step 3: 2-Methylmaleate => D-erythro-3-Methylmalate. 2-Methylmaleate + H2O <=> D-erythro-3-Methylmalate (R03898, EC 4.2.1.35). Catalysed by 3-isopropylmalate/(R)-2-methylmalate dehydratase large subunit: leuC; 3-isopropylmalate/(R)-2-methylmalate dehydratase small subunit: leuD.
Step 4: D-erythro-3-Methylmalate => 2-Oxobutanoate. 2-Oxobutanoate + CO2 + NADH + H+ <=> D-erythro-3-Methylmalate + NAD+ (R00994, EC 1.1.1.85). Catalysed by 3-isopropylmalate dehydrogenase: leuB.

[Further reactions]
  L-Threonine => 2-Oxobutanoate. L-Threonine <=> 2-Oxobutanoate + Ammonia (R00996, EC 4.3.1.19). Catalysed by threonine dehydratase: ilvA (SERP1673).
  L-Leucine <=> 4-Methyl-2-oxopentanoate. L-Leucine + 2-Oxoglutarate <=> 4-Methyl-2-oxopentanoate + L-Glutamate (R01090, EC 2.6.1.42). Catalysed by branched-chain amino acid aminotransferase: ilvE.

[Modules complete in this genome]
  Valine/isoleucine biosynthesis, pyruvate => valine / 2-oxobutanoate => isoleucine (M00019)
  Isoleucine biosynthesis, threonine => 2-oxobutanoate => isoleucine (M00570)
  Leucine biosynthesis, 2-oxoisovalerate => 2-oxoisocaproate (M00432)
